Organism: Shewanella baltica OS155. Proteins placed by automatic annotation (unreviewed entries).

Sub-pathway: glycine from L-threonine
Step 2 of 2: glycine C-acetyltransferase (EC 2.3.1.29). Genes: kbl (Sbal_0058, A3CYN1)
  glycine + acetyl-CoA = (2S)-2-amino-3-oxobutanoate + CoA [RHEA:20736]

Pathway: L-threonine degradation via oxydo-reductase pathway (amino-acid degradation) in Shewanella baltica OS155.
